Organism: Nematocida parisii ERTm3. Proteins placed by automatic annotation (unreviewed entries).

Other members. Genes: NEQG_00140 (I3EJH3), NEQG_00150 (I3EJI3), NEQG_00374 (I3EK57)

Pathway: glycosylphosphatidylinositol-anchor biosynthesis (glycolipid biosynthesis) in Nematocida parisii ERTm3.
